Salmonella enterica subsp. diarizonae NCTC10381
===============================================

Carbohydrate-active enzymes of this genome, by CAZy family (locus or protein name [GenBank protein]).
Taxonomy ID: 59204
Lineage: cellular organisms; Bacteria; Pseudomonadati; Pseudomonadota; Gammaproteobacteria; Enterobacterales; Enterobacteriaceae; Salmonella; Salmonella enterica
Glycoside Hydrolases (GH) in 66 proteins; GlycosylTransferases (GT) in 42 proteins; Polysaccharide Lyases (PL) in 4 proteins; Carbohydrate Esterases (CE) in 4 proteins; Carbohydrate-Binding Modules (CBM) in 13 proteins

GH1 (3): NCTC10381_03661 (Bgla_2) [SQI65926.1]; NCTC10381_00977 (Bgla_1) [SQI59693.1]; NCTC10381_00060 (GmuD) [SQI56663.1]
GH2 (2): NCTC10381_03987 (Lacz_1) [SQI66237.1]; NCTC10381_00710 (UidA) [SQI58356.1]
GH3 (2): NCTC10381_03075 (NagZ) [SQI65366.1]; NCTC10381_01766 (BglX) [SQI62255.1]
GH4 (3): NCTC10381_04645 (MelA) [SQI66865.1]; NCTC10381_02949 (Celf_1) [SQI65247.1]; NCTC10381_03485 (Celf_2) [SQI65766.1]
GH8 (1): NCTC10381_00200 (GuN) [SQI57559.1]
GH13 (5): NCTC10381_02479 (GtfA) [SQI64795.1]; NCTC10381_02626 (TreY) [SQI64938.1]; NCTC10381_04338 (Trea_2) [SQI66569.1]; NCTC10381_02159 (AmyS) [SQI64376.1]; NCTC10381_00159 (MalS) [SQI57407.1]
GH16 (1): NCTC10381_04290 (Bgla_3) [SQI66523.1]
GH18+CBM5 (1): NCTC10381_04119 (Chia_2) [SQI66363.1]
GH19+CBM73 (1): NCTC10381_03925 (Chia_1) [SQI66176.1]
GH23 (6): NCTC10381_04587 (fragment) [SQI66809.1]; NCTC10381_01372 (MltF) [SQI61121.1]; NCTC10381_00915 (MltC) [SQI59458.1]; NCTC10381_01171 [SQI60432.1]; NCTC10381_02331 (MltE) [SQI64655.1]; NCTC10381_04147 (SlT) [SQI66388.1]
GH23+CBM50+CBM50 (1): NCTC10381_03899 (MltD) [SQI66157.1]
GH24 (6): NCTC10381_00213 (fragment) [SQI57651.1]; NCTC10381_01690 [SQI62101.1]; NCTC10381_01840 [SQI62381.1]; NCTC10381_01975 [SQI62687.1]; NCTC10381_02898 [SQI65199.1]; NCTC10381_02257 (fragment) [SQI64583.1]
GH31 (3): NCTC10381_00082 (Yici_1) [SQI57137.1]; NCTC10381_04896 (YihQ) [SQI67090.1]; NCTC10381_03419 (Yici_2) [SQI65701.1]
GH33 (2): neuraminidase (NanH) [SQI62129.1]; NCTC10381_03015 (Sbov12391) [SQI65310.1]
GH37 (2): NCTC10381_00215 (TreF) [SQI57653.1]; NCTC10381_02334 (Trea_1) [SQI64658.1]
GH43 (1): NCTC10381_04003 [SQI66251.1]
GH65 (1): NCTC10381_02486 (KojP) [SQI64802.1]
GH73 (2): NCTC10381_03102 (FlgJ) [SQI65391.1]; NCTC10381_00160 (BaX) [SQI57410.1]
GH77 (1): NCTC10381_00299 (MalQ) [SQI57855.1]
GH102 (1): NCTC10381_01049 (MltA) [SQI60136.1]
GH103 (1): NCTC10381_01218 (MltB) [SQI60612.1]
GH105 (3): NCTC10381_02353 (Yter_1) [SQI64677.1]; NCTC10381_02213 (YesR) [SQI64531.1]; NCTC10381_04220 (Yter_2) [SQI66455.1]
GH108 (3): NCTC10381_02260 (Sty1889_1) [SQI64586.1]; NCTC10381_03352 (Sty1889_2) [SQI65636.1]; NCTC10381_04121 [SQI66365.1]
GH154 (2): NCTC10381_02356 [SQI64680.1]; NCTC10381_04221 [SQI66456.1]
GH186 (2): NCTC10381_03134 (MdoG) [SQI65423.1]; NCTC10381_02555 (MdoD) [SQI64868.1]
GHnc (4): NCTC10381_04258 [SQI66493.1]; NCTC10381_00765 [SQI58751.1]; NCTC10381_00041 [SQI56637.1]; NCTC10381_03086 (YceG) [SQI65377.1]
GT1 (1): NCTC10381_01276 [SQI60906.1]
GT2 (9): NCTC10381_03038 [SQI65329.1]; NCTC10381_03524 (Glft2) [SQI65800.1]; NCTC10381_00124 (YibD) [SQI57277.1]; NCTC10381_01895 (WcaE) [SQI62506.1]; NCTC10381_01891 (KfoC) [SQI62492.1]; NCTC10381_00198 (BscA) [SQI57554.1]; NCTC10381_01643 (PmrF) [SQI61963.1]; NCTC10381_03133 (MdoH) [SQI65422.1]; NCTC10381_03528 [SQI65804.1]
GT4 (8): NCTC10381_03527 [SQI65803.1]; NCTC10381_01906 (PimB) [SQI62537.1]; NCTC10381_00116 (WaaK) [SQI57255.1]; NCTC10381_00111 (TagE) [SQI57245.1]; NCTC10381_00108 (RfaG) [SQI57239.1]; NCTC10381_01928 [SQI62562.1]; NCTC10381_01900 (WcaI) [SQI62530.1]; NCTC10381_01893 (WcaC) [SQI62498.1]
GT5 (1): NCTC10381_00291 (GlgA) [SQI57847.1]
GT8 (2): NCTC10381_00112 (WaaI) [SQI57247.1]; NCTC10381_00113 (RfaJ) [SQI57249.1]
GT9 (3): NCTC10381_00118 (WaaC) [SQI57259.1]; NCTC10381_00107 (RfaQ) [SQI57236.1]; NCTC10381_00119 (WaaF) [SQI57261.1]
GT19 (1): NCTC10381_03929 (LpxB) [SQI66180.1]
GT20 (1): NCTC10381_02197 (OtsA) [SQI64480.1]
GT26 (1): NCTC10381_04976 (RffM) [SQI67155.1]
GT28 (1): NCTC10381_04024 (MurG) [SQI66272.1]
GT30 (1): NCTC10381_00106 (WaaA) [SQI57234.1]
GT35 (2): NCTC10381_00292 (GlgP) [SQI57848.1]; NCTC10381_00298 (MalP) [SQI57854.1]
GT51 (4): NCTC10381_03962 (MrcB) [SQI66212.1]; NCTC10381_00491 (MtgA) [SQI58037.1]; NCTC10381_00319 (MrcA) [SQI57875.1]; NCTC10381_01409 (PbpC) [SQI61301.1]
GT56 (1): NCTC10381_04978 (WecF) [SQI67157.1]
GT73 (1): NCTC10381_00115 (WaaZ) [SQI57253.1]
GT83 (1): NCTC10381_01640 (ArnT) [SQI61839.1]
GT119 (2): NCTC10381_04025 (FtsW) [SQI66273.1]; NCTC10381_03596 (RodA) [SQI65864.1]
GT120 (1): NCTC10381_04977 (RffT) [SQI67156.1]
GT121 (1): NCTC10381_00117 (WaaL) [SQI57257.1]
PL8 (2): NCTC10381_04223 [SQI66458.1]; NCTC10381_03673 [SQI65938.1]
PL17 (1): NCTC10381_00006 [SQI54996.1]
PL38 (1): NCTC10381_00007 [SQI54997.1]
CE8 (1): NCTC10381_03470 (YbhC) [SQI65751.1]
CE9 (2): NCTC10381_03564 (Naga_2) [SQI65840.1]; NCTC10381_00556 (Naga_1) [SQI58097.1]
CE11 (1): NCTC10381_04018 (LpxC) [SQI66266.1]
CBM32+GH89+CBM32 (1): NCTC10381_04288 [SQI66521.1]
CBM34+GH13 (1): NCTC10381_03795 (Sbov03531) [SQI66055.1]
CBM48+GH13 (4): NCTC10381_02627 (Glgx_2) [SQI64939.1]; NCTC10381_00288 (GlgB) [SQI57844.1]; NCTC10381_02625 (Sbov15671) [SQI64937.1]; NCTC10381_00289 (Glgx_1) [SQI57845.1]
CBM50 (4): NCTC10381_01113 (NlpD) [SQI60344.1]; NCTC10381_01255 (YgaU) [SQI60705.1]; NCTC10381_02232 (LytM) [SQI64561.1]; NCTC10381_00991 (Sbov30881) [SQI59718.1]